Cytoskeleton organisation > endoplasmic reticulum-cytoskeleton-plasma membrane interface
Miscanthus sinensis, MapMan bin assignment (PLAZA 5.0)

Identifier: 20.7
Parent bin: Cytoskeleton organisation
Child terms with annotated genes: Cytoskeleton organisation > endoplasmic reticulum-cytoskeleton-plasma membrane interface > contact site protein (VAP27) (35); Cytoskeleton organisation > endoplasmic reticulum-cytoskeleton-plasma membrane interface > actin-binding protein (NET3) (2)

Cytoskeleton organisation > endoplasmic reticulum-cytoskeleton-plasma membrane interface > contact site protein (VAP27) (35):
- Misin01G183000
- Misin02G173900
- Misin03G000100
- Misin04G400600
- Misin05G399100
- Misin06G408900
- Misin07G167900
- Misin07G170800
- Misin07G425500
- Misin07G429300
- Misin07G432900
- Misin08G219700
- Misin08G226500
- Misin08G229200
- Misin09G077100
- Misin09G077800
- Misin09G078700
- Misin09G082100
- Misin09G096300
- Misin09G172000
- Misin10G077900
- Misin11G154400
- Misin12G159500
- Misin12G178400
- Misin12G181900
- Misin13G027200
- Misin13G028600
- Misin14G090300
- Misin15G065300
- Misin17G121200
- Misin18G168300
- MisinT075200
- MisinT257000
- MisinT421000
- MisinT494100

Cytoskeleton organisation > endoplasmic reticulum-cytoskeleton-plasma membrane interface > actin-binding protein (NET3) (2):
Misin04G386800, MisinT506000
